Selenocysteinyl-tRNA(Sec) biosynthesis in Alteromonas confluentis

Class: Aminoacyl-tRNA biosynthesis. Proteins placed by automatic annotation (unreviewed entries).

Sub-pathway: L-seryl-tRNA(Sec) from L-serine and tRNA(Sec)
Step 1 of 1: serine--tRNA ligase (EC 6.1.1.11). Genes: serS (BFC18_00920, A0A1E7Z527)
  tRNA(Ser) + L-serine + ATP = L-seryl-tRNA(Ser) + AMP + diphosphate + H(+) [RHEA:12292]
  tRNA(Sec) + L-serine + ATP = L-seryl-tRNA(Sec) + AMP + diphosphate + H(+) [RHEA:42580]
